Organism: Paenibacillus agilis. Proteins placed by automatic annotation (unreviewed entries).

Sub-pathway: 5-aminolevulinate from L-glutamyl-tRNA(Glu)
Step 1 of 2: glutamyl-tRNA reductase (EC 1.2.1.70). Genes: hemA (FPZ44_22420, A0A559IHW9)
  (S)-4-amino-5-oxopentanoate + tRNA(Glu) + NADP(+) = L-glutamyl-tRNA(Glu) + NADPH + H(+) [RHEA:12344]
Step 2 of 2: glutamate-1-semialdehyde 2,1-aminomutase (EC 5.4.3.8). Genes: hemL (FPZ44_22450, A0A559IHY6), hemL (FPZ44_21065, A0A559IL37), hemL (FPZ44_10825, A0A559J0T9)
  (S)-4-amino-5-oxopentanoate = 5-aminolevulinate [RHEA:14265]

Sub-pathway: coproporphyrinogen-III from 5-aminolevulinate
Step 1 of 4: porphobilinogen synthase (EC 4.2.1.24). Genes: hemB (FPZ44_22445, A0A559IIG3)
  2 5-aminolevulinate = porphobilinogen + 2 H2O + H(+) [RHEA:24064]
Step 4 of 4: uroporphyrinogen decarboxylase (EC 4.1.1.37). Genes: hemE (FPZ44_05345, A0A559IY20)
  uroporphyrinogen III + 4 H(+) = coproporphyrinogen III + 4 CO2 [RHEA:19865]

Pathway: protoporphyrin-IX biosynthesis (porphyrin-containing compound metabolism) in Paenibacillus agilis.
